Organism: Mycoplasmopsis agalactiae PG2. Proteins placed by automatic annotation (unreviewed entries).

Member: methenyltetrahydrofolate cyclohydrolase (EC 3.5.4.9); methylenetetrahydrofolate dehydrogenase (NADP(+)) (EC 1.5.1.5). Genes: folD (MAG1380, A5IXS7)
  (6R)-5,10-methenyltetrahydrofolate + H2O = (6R)-10-formyltetrahydrofolate + H(+) [RHEA:23700]
  (6R)-5,10-methylene-5,6,7,8-tetrahydrofolate + NADP(+) = (6R)-5,10-methenyltetrahydrofolate + NADPH [RHEA:22812]

Pathway: tetrahydrofolate interconversion (one-carbon metabolism) in Mycoplasmopsis agalactiae PG2.
